Organism: Halanaerobium saccharolyticum subsp. saccharolyticum DSM 6643. Proteins placed by automatic annotation (unreviewed entries).

Member: trehalose-phosphatase (EC 3.1.3.12). Genes: HSACCH_01494 (M5E1C0)
  alpha,alpha-trehalose 6-phosphate + H2O = alpha,alpha-trehalose + phosphate [RHEA:23420]

Pathway: trehalose biosynthesis (glycan biosynthesis) in Halanaerobium saccharolyticum subsp. saccharolyticum DSM 6643.
